# Porphyrin metabolism - Corynebacterium pseudopelargi
KEGG pathway cpso00860
Organism: Corynebacterium pseudopelargi (Prokaryotes > Bacteria > Actinomycetota > Corynebacterium)
Projected from a reference pathway through KEGG orthologs, so not all of it need apply to this organism.
Class: Metabolism > Metabolism of cofactors and vitamins

Porphyrins are a group of chemical compounds with the backbone ring structure consisting of four linked pyrrole units. Metal complexes of porphyrins, as well as those of corrinoids with the one-carbon shorter ring structure, play important biological roles. They include iron-containing heme, magnesium-containing chlorophyll, nickel-containing coenzyme F430 and cobalt-containing cobamide (such as vitamin B12 coenzyme) as shown in this map.

## Cobalamin biosynthesis, cobyrinate a,c-diamide => cobalamin (module M00122, complete in this genome)
(1) Cob(II)yrinate a,c diamide => Adenosyl cobyrinate a,c diamide. 2 ATP + 2 Cob(II)yrinate a,c diamide + [Reduced NADPH---hemoprotein reductase] <=> 2 Triphosphate + 2 Adenosyl cobyrinate a,c diamide + [Oxidized NADPH---hemoprotein reductase] (R12184, EC 2.5.1.17). Catalysed by cob(I)alamin adenosyltransferase: CPPEL_02170; cob(I)alamin adenosyltransferase: cobO (CPPEL_04525).
(2) Adenosyl cobyrinate a,c diamide => Adenosyl cobyrinate hexaamide. Adenosyl cobyrinate a,c diamide + 4 L-Glutamine + 4 ATP + 4 H2O <=> Adenosyl cobyrinate hexaamide + 4 L-Glutamate + 4 Orthophosphate + 4 ADP (R05225, EC 6.3.5.10). Catalysed by adenosylcobyric acid synthase: cobQ (CPPEL_04490).
(3) Adenosyl cobyrinate hexaamide => Adenosyl cobinamide. ATP + Adenosyl cobyrinate hexaamide + (R)-1-Aminopropan-2-ol <=> ADP + Orthophosphate + Adenosyl cobinamide (R07302, EC 6.3.1.10). Catalysed by adenosylcobinamide-phosphate synthase: CPPEL_03590.
(4) Adenosyl cobinamide => Adenosyl cobinamide phosphate. Adenosyl cobinamide + ATP <=> Adenosyl cobinamide phosphate + ADP (R05221, EC 2.7.1.156). Catalysed by adenosylcobinamide kinase / adenosylcobinamide-phosphate guanylyltransferase: cobU2 (CPPEL_03820). Alternatively: Adenosyl cobinamide + GTP <=> Adenosyl cobinamide phosphate + GDP (R06558, EC 2.7.1.156). Catalysed by adenosylcobinamide kinase / adenosylcobinamide-phosphate guanylyltransferase: cobU2.
- Alternative to steps 3-4: Adenosyl cobyrinate hexaamide => Adenosyl cobinamide phosphate. Adenosyl cobyrinate hexaamide + D-1-Aminopropan-2-ol O-phosphate + ATP <=> Adenosyl cobinamide phosphate + ADP + Orthophosphate (R06529, EC 6.3.1.10). Catalysed by adenosylcobinamide-phosphate synthase: CPPEL_03590.
(5) Adenosyl cobinamide phosphate => Adenosine-GDP-cobinamide. Adenosyl cobinamide phosphate + GTP <=> Adenosine-GDP-cobinamide + Diphosphate (R05222, EC 2.7.7.62). Catalysed by adenosylcobinamide kinase / adenosylcobinamide-phosphate guanylyltransferase: cobU2.
(6) New starting compound: Dimethylbenzimidazole => N1-(5-Phospho-alpha-D-ribosyl)-5,6-dimethylbenzimidazole. Nicotinate D-ribonucleotide + Dimethylbenzimidazole <=> Nicotinate + N1-(5-Phospho-alpha-D-ribosyl)-5,6-dimethylbenzimidazole + H+ (R04148, EC 2.4.2.21). Catalysed by nicotinate-nucleotide--dimethylbenzimidazole phosphoribosyltransferase: cobU1 (CPPEL_03815).
(7) N1-(5-Phospho-alpha-D-ribosyl)-5,6-dimethylbenzimidazole => alpha-Ribazole. N1-(5-Phospho-alpha-D-ribosyl)-5,6-dimethylbenzimidazole + H2O <=> alpha-Ribazole + Orthophosphate (R04594, EC 3.1.3.73). Catalysed by ribonuclease H / adenosylcobalamin/alpha-ribazole phosphatase: pspA1 (CPPEL_03630).
(8) Adenosine-GDP-cobinamide + alpha-Ribazole => Cobamide coenzyme. Cobamide coenzyme + GMP <=> Adenosine-GDP-cobinamide + alpha-Ribazole (R05223, EC 2.7.8.26). Catalysed by adenosylcobinamide-GDP ribazoletransferase: cobS (CPPEL_03810).

## Heme biosynthesis, bacteria, glutamyl-tRNA => coproporphyrin III => heme (module M00926, complete in this genome)
(1) L-Glutamyl-tRNA(Glu) => (S)-4-Amino-5-oxopentanoate. L-Glutamyl-tRNA(Glu) + NADPH + H+ <=> (S)-4-Amino-5-oxopentanoate + tRNA(Glu) + NADP+ (R04109, EC 1.2.1.70). Catalysed by glutamyl-tRNA reductase: hemA (CPPEL_10095).
(2) (S)-4-Amino-5-oxopentanoate => 5-Aminolevulinate. 5-Aminolevulinate <=> (S)-4-Amino-5-oxopentanoate (R02272, EC 5.4.3.8). Catalysed by glutamate-1-semialdehyde 2,1-aminomutase: hemL (CPPEL_10050).
(3) 5-Aminolevulinate => Porphobilinogen. 2 5-Aminolevulinate <=> Porphobilinogen + 2 H2O (R00036, EC 4.2.1.24). Catalysed by porphobilinogen synthase: hemB (CPPEL_10080).
(4) Porphobilinogen => Hydroxymethylbilane. 4 Porphobilinogen + H2O <=> Hydroxymethylbilane + 4 Ammonia (R00084, EC 2.5.1.61). Catalysed by hydroxymethylbilane synthase: hemC (CPPEL_10090).
(5) Hydroxymethylbilane => Uroporphyrinogen III. Hydroxymethylbilane <=> Uroporphyrinogen III + H2O (R03165, EC 4.2.1.75). Catalysed by uroporphyrinogen III methyltransferase / synthase: cysG (CPPEL_10085).
(6) Uroporphyrinogen III => Coproporphyrinogen III. Uroporphyrinogen III <=> Coproporphyrinogen III + 4 CO2 (R03197, EC 4.1.1.37). Catalysed by uroporphyrinogen decarboxylase: hemE (CPPEL_10060).
(7) Coproporphyrinogen III => Coproporphyrin III. Coproporphyrinogen III + 3 Oxygen <=> Coproporphyrin III + 3 Hydrogen peroxide (R04178, EC 1.3.3.15). Catalysed by protoporphyrinogen/coproporphyrinogen III oxidase: hemY (CPPEL_10055).
(8) Coproporphyrin III => Fe-coproporphyrin III. Fe-coproporphyrin III + 2 H+ <=> Coproporphyrin III + Fe2+ (R11329, EC 4.99.1.9). Catalysed by protoporphyrin/coproporphyrin ferrochelatase: hemH (CPPEL_05620).
(9) Fe-coproporphyrin III => Heme. Fe-coproporphyrin III + 2 Hydrogen peroxide <=> Heme + 2 CO2 + 4 H2O (R11522, EC 1.3.98.5). Catalysed by hydrogen peroxide-dependent heme synthase: CPPEL_05045.

## Cobalamin biosynthesis, aerobic, uroporphyrinogen III => precorrin 2 => cobyrinate a,c-diamide (module M00925, partly present)
(1) Uroporphyrinogen III => Precorrin 2. 2 S-Adenosyl-L-methionine + Uroporphyrinogen III <=> 2 S-Adenosyl-L-homocysteine + Precorrin 2 (R03194, EC 2.1.1.107). Catalysed by uroporphyrin-III C-methyltransferase: sumT (CPPEL_04540); uroporphyrinogen III methyltransferase / synthase: cysG.
(2) Precorrin 2 => Precorrin 3A. S-Adenosyl-L-methionine + Precorrin 2 <=> S-Adenosyl-L-homocysteine + Precorrin 3A + H+ (R03948, EC 2.1.1.130). Catalysed by precorrin-2 C20-methyltransferase / precorrin-3B C17-methyltransferase: cobJ (CPPEL_05830).
(3) Precorrin 3A => Precorrin 3B. Precorrin 3A + Oxygen + NADH + H+ <=> Precorrin 3B + NAD+ + H2O (R05217, EC 1.14.13.83). Catalysed by precorrin-3B synthase: CPPEL_05840.
(4) Precorrin 3B => Precorrin 4. S-Adenosyl-L-methionine + Precorrin 3B <=> S-Adenosyl-L-homocysteine + Precorrin 4 (R05180, EC 2.1.1.131). Catalysed by precorrin-2 C20-methyltransferase / precorrin-3B C17-methyltransferase: cobJ.
(5) Precorrin 4 => Precorrin 5. S-Adenosyl-L-methionine + Precorrin 4 <=> S-Adenosyl-L-homocysteine + Precorrin 5 (R05181, EC 2.1.1.133). Catalysed by precorrin-4/cobalt-precorrin-4 C11-methyltransferase: cobM (CPPEL_05820).
(6) Precorrin 5 => Precorrin 6X. Precorrin 6X + Acetate + S-Adenosyl-L-homocysteine <=> Precorrin 5 + S-Adenosyl-L-methionine + H2O (R05219, EC 2.1.1.152). Catalysed by precorrin-6A synthase: cobI (CPPEL_08000).
(7) Precorrin 6X => Precorrin 6Y. Precorrin 6Y + NADP+ <=> Precorrin 6X + NADPH + H+ (R05150, EC 1.3.1.54). Catalysed by precorrin-6A/cobalt-precorrin-6A reductase: cobK (CPPEL_05825).
(8) Precorrin 6Y => Precorrin 8X. 2 S-Adenosyl-L-methionine + Precorrin 6Y <=> 2 S-Adenosyl-L-homocysteine + Precorrin 8X + CO2 (R05149, EC 2.1.1.132). Catalysed by precorrin-6B C5,15-methyltransferase / cobalt-precorrin-6B C5,C15-methyltransferase: cobL (CPPEL_05815).
(9) Precorrin 8X <=> Hydrogenobyrinate (R05177, EC 5.4.99.61). Catalysed by precorrin-8X/cobalt-precorrin-8 methylmutase: cobH (CPPEL_05835).
(10) Hydrogenobyrinate => Hydrogenobyrinate a,c diamide. Hydrogenobyrinate + 2 L-Glutamine + 2 ATP + 2 H2O <=> Hydrogenobyrinate a,c diamide + 2 Orthophosphate + 2 L-Glutamate + 2 ADP (R05224, EC 6.3.5.9). Catalysed by cobyrinic acid a,c-diamide synthase: cobB1 (CPPEL_04530).
(11) Hydrogenobyrinate a,c diamide => Cob(II)yrinate a,c diamide. Hydrogenobyrinate a,c diamide + Cobalt ion + ATP + H2O <=> Cob(II)yrinate a,c diamide + Orthophosphate + ADP + H+ (R05227, EC 6.6.1.2). Catalysed by cobaltochelatase CobN: cobN (CPPEL_05845).

## Heme biosynthesis, plants and bacteria, glutamate => heme (module M00121, partly present)
(1) L-Glutamate => L-Glutamyl-tRNA(Glu). tRNA(Glu) + L-Glutamate + ATP <=> L-Glutamyl-tRNA(Glu) + Diphosphate + AMP (R05578, EC 6.1.1.17). Catalysed by glutamyl-tRNA synthetase: gltX1 (CPPEL_06505), gltX2 (CPPEL_10665).
(2) L-Glutamyl-tRNA(Glu) => (S)-4-Amino-5-oxopentanoate. Reaction R04109 (hemA), as in step 1 of module M00926.
(3) (S)-4-Amino-5-oxopentanoate => 5-Aminolevulinate. Reaction R02272 (hemL), as in step 2 of module M00926.
(4) 5-Aminolevulinate => Porphobilinogen. Reaction R00036 (hemB), as in step 3 of module M00926.
(5) Porphobilinogen => Hydroxymethylbilane. Reaction R00084 (hemC), as in step 4 of module M00926.
(6) Hydroxymethylbilane => Uroporphyrinogen III. Reaction R03165 (cysG), as in step 5 of module M00926.
(7) Uroporphyrinogen III => Coproporphyrinogen III. Reaction R03197 (hemE), as in step 6 of module M00926.
(8) Coproporphyrinogen III => Protoporphyrinogen IX. Reaction R03220 or R06895. No gene is listed for this step.
(9) Protoporphyrinogen IX => Protoporphyrin. Protoporphyrinogen IX + 3 Oxygen <=> Protoporphyrin + 3 Hydrogen peroxide (R03222, EC 1.3.3.4). Catalysed by protoporphyrinogen/coproporphyrinogen III oxidase: hemY.
(10) Protoporphyrin => Heme. Protoporphyrin + Fe2+ <=> Heme + 2 H+ (R00310, EC 4.98.1.1). Catalysed by protoporphyrin/coproporphyrin ferrochelatase: hemH.

## Further reactions
- Cobalt-sirohydrochlorin => Cobalt-factor III. Cobalt-sirohydrochlorin + S-Adenosyl-L-methionine <=> Cobalt-factor III + S-Adenosyl-L-homocysteine (R05808, EC 2.1.1.151). Catalysed by precorrin-2 C20-methyltransferase / precorrin-3B C17-methyltransferase: cobJ.
- Cobalt-precorrin 4 => Cobalt-precorrin 5A. Cobalt-precorrin 4 + S-Adenosyl-L-methionine <=> Cobalt-precorrin 5A + S-Adenosyl-L-homocysteine (R05810, EC 2.1.1.271). Catalysed by precorrin-4/cobalt-precorrin-4 C11-methyltransferase: cobM.
- Cobalt-precorrin 6 => Cobalt-dihydro-precorrin 6. Cobalt-precorrin 6 + NADH + H+ <=> Cobalt-dihydro-precorrin 6 + NAD+ (R05812, EC 1.3.1.106). Catalysed by precorrin-6A/cobalt-precorrin-6A reductase: cobK.
- Cobalt-dihydro-precorrin 6 => Cobalt-precorrin 7. Cobalt-dihydro-precorrin 6 + S-Adenosyl-L-methionine <=> Cobalt-precorrin 7 + S-Adenosyl-L-homocysteine + CO2 (R07774, EC 2.1.1.196). Catalysed by precorrin-6B C5,15-methyltransferase / cobalt-precorrin-6B C5,C15-methyltransferase: cobL.
- Cobalt-precorrin 7 => Cobalt-precorrin 8. Cobalt-precorrin 7 + S-Adenosyl-L-methionine <=> Cobalt-precorrin 8 + S-Adenosyl-L-homocysteine (R07775, EC 2.1.1.289). Catalysed by precorrin-6B C5,15-methyltransferase / cobalt-precorrin-6B C5,C15-methyltransferase: cobL.
- Cobalt-precorrin 8 <=> Cobyrinate (R05814, EC 5.4.99.60). Catalysed by precorrin-8X/cobalt-precorrin-8 methylmutase: cobH.
- Cobyrinate => Cob(II)yrinate a,c diamide. Cobyrinate + 2 L-Glutamine + 2 ATP + 2 H2O <=> Cob(II)yrinate a,c diamide + 2 L-Glutamate + 2 ADP + 2 Orthophosphate (R05815, EC 6.3.5.11). Catalysed by cobyrinic acid a,c-diamide synthase: cobB1.
- Cob(I)yrinate a,c diamide => Adenosyl cobyrinate a,c diamide. Cob(I)yrinate a,c diamide + ATP <=> Adenosyl cobyrinate a,c diamide + Triphosphate (R05220, EC 2.5.1.17). Catalysed by cob(I)alamin adenosyltransferase: CPPEL_02170; cob(I)alamin adenosyltransferase: cobO.
- Uroporphyrinogen I => Coproporphyrinogen I. Uroporphyrinogen I <=> Coproporphyrinogen I + 4 CO2 (R04972, EC 4.1.1.37). Catalysed by uroporphyrinogen decarboxylase: hemE.
- Protoporphyrin => Magnesium protoporphyrin. ATP + Protoporphyrin + Magnesium cation + H2O <=> ADP + Orthophosphate + Magnesium protoporphyrin + 2 H+ (R03877, EC 6.6.1.1). Catalysed by magnesium chelatase subunit I: bchI (CPPEL_04510).
- Heme => Heme O. Heme + H2O + trans,trans-Farnesyl diphosphate <=> Heme O + Diphosphate (R07411, EC 2.5.1.141). Catalysed by heme o synthase: ctaB (CPPEL_05500).
- Heme O => Heme A. Heme O + H2O + 2 Acceptor <=> Heme A + 2 Reduced acceptor (R07412, EC 1.17.99.9). Catalysed by heme a synthase: ctaA (CPPEL_05510).
- Cob(I)alamin => Cobamide coenzyme. ATP + Cob(I)alamin <=> Triphosphate + Cobamide coenzyme (R01492, EC 2.5.1.17). Catalysed by cob(I)alamin adenosyltransferase: CPPEL_02170; cob(I)alamin adenosyltransferase: cobO.
- Cobinamide => Adenosyl cobinamide. ATP + Cobinamide <=> Triphosphate + Adenosyl cobinamide (R07268, EC 2.5.1.17). Catalysed by cob(I)alamin adenosyltransferase: CPPEL_02170; cob(I)alamin adenosyltransferase: cobO.

## Modules complete in this genome
- Cobalamin biosynthesis, cobyrinate a,c-diamide => cobalamin (M00122)
- Heme biosynthesis, bacteria, glutamyl-tRNA => coproporphyrin III => heme (M00926)
